# Cyanoamino acid metabolism - Bifidobacterium eulemuris
KEGG pathway beu00460
Organism: Bifidobacterium eulemuris (Prokaryotes > Bacteria > Actinomycetota > Bifidobacterium)
Derived from the reference map by orthology, which does not show that the pathway is active here.
Class: Metabolism > Metabolism of other amino acids

Reactions
* Dhurrin => (S)-4-Hydroxymandelonitrile. Dhurrin + H2O <=> (S)-4-Hydroxymandelonitrile + beta-D-Glucose (R10035, EC 3.2.1.21). Catalysed by beta-glucosidase: BE0216_00235, BE0216_01245, BE0216_06525, BE0216_06705, BE0216_07345, BE0216_07450, BE0216_07465, BE0216_07495, BE0216_07520, BE0216_07540, BE0216_07735, BE0216_07760, BE0216_07765, BE0216_07810, BE0216_10525, BE0216_10660, BE0216_10710, BE0216_10745; beta-glucosidase: BE0216_09875, BE0216_10665.
* Glycine <=> L-Serine. 5,10-Methylenetetrahydrofolate + Glycine + H2O <=> Tetrahydrofolate + L-Serine (R00945, EC 2.1.2.1). Catalysed by glycine hydroxymethyltransferase: BE0216_02940.
* Prunasin => Mandelonitrile. Prunasin + H2O <=> Mandelonitrile + D-Glucose (R02558, EC 3.2.1.21). Catalysed by beta-glucosidase: BE0216_00235, BE0216_01245, BE0216_06525, BE0216_06705, BE0216_07345, BE0216_07450, BE0216_07465, BE0216_07495, BE0216_07520, BE0216_07540, BE0216_07735, BE0216_07760, BE0216_07765, BE0216_07810, BE0216_10525, BE0216_10660, BE0216_10710, BE0216_10745; beta-glucosidase: BE0216_09875, BE0216_10665.
* Amygdalin => Prunasin. Prunasin + D-Glucose <=> Amygdalin + H2O (R02985, EC 3.2.1.21). Catalysed by beta-glucosidase: BE0216_00235, BE0216_01245, BE0216_06525, BE0216_06705, BE0216_07345, BE0216_07450, BE0216_07465, BE0216_07495, BE0216_07520, BE0216_07540, BE0216_07735, BE0216_07760, BE0216_07765, BE0216_07810, BE0216_10525, BE0216_10660, BE0216_10710, BE0216_10745; beta-glucosidase: BE0216_09875, BE0216_10665.
* Lotaustralin => (2R)-2-Hydroxy-2-methylbutanenitrile. Lotaustralin + H2O <=> (2R)-2-Hydroxy-2-methylbutanenitrile + beta-D-Glucose (R10039, EC 3.2.1.21). Catalysed by beta-glucosidase: BE0216_00235, BE0216_01245, BE0216_06525, BE0216_06705, BE0216_07345, BE0216_07450, BE0216_07465, BE0216_07495, BE0216_07520, BE0216_07540, BE0216_07735, BE0216_07760, BE0216_07765, BE0216_07810, BE0216_10525, BE0216_10660, BE0216_10710, BE0216_10745; beta-glucosidase: BE0216_09875, BE0216_10665.
* Linamarin => Acetone cyanohydrin. Linamarin + H2O <=> Acetone cyanohydrin + beta-D-Glucose (R10040, EC 3.2.1.21). Catalysed by beta-glucosidase: BE0216_00235, BE0216_01245, BE0216_06525, BE0216_06705, BE0216_07345, BE0216_07450, BE0216_07465, BE0216_07495, BE0216_07520, BE0216_07540, BE0216_07735, BE0216_07760, BE0216_07765, BE0216_07810, BE0216_10525, BE0216_10660, BE0216_10710, BE0216_10745; beta-glucosidase: BE0216_09875, BE0216_10665.
